Organism: Cereibacter ovatus. Proteins placed by automatic annotation (unreviewed entries).

Sub-pathway: 2-oxobutanoate from L-threonine
Step 1 of 1: threonine ammonia-lyase (EC 4.3.1.19). Genes: ilvA (SAMN05878503_104238, A0A285CQH4)
  L-threonine = 2-oxobutanoate + NH4(+) [RHEA:22108]

Sub-pathway: 2-oxobutanoate from pyruvate
Step 1 of 3: (R)-citramalate synthase (EC 2.3.3.21). Genes: SAMN05878503_101318 (A0A285CJ98)
  pyruvate + acetyl-CoA + H2O = (3R)-citramalate + CoA + H(+) [RHEA:19045]

Sub-pathway: L-isoleucine from 2-oxobutanoate
Step 1 of 4: acetolactate synthase (EC 2.2.1.6). Genes: SAMN05878503_101238 (A0A285CJ23), SAMN05878503_101239 (A0A285CJ29)
  2 pyruvate + H(+) = (2S)-2-acetolactate + CO2 [RHEA:25249]
Step 2 of 4: ketol-acid reductoisomerase (NADP(+)) (EC 1.1.1.86); ketol-acid reductoisomerase [NAD(P)(+)] (EC 1.1.1.383). Genes: ilvC (SAMN05878503_10378, A0A285CNG8)
  (2R)-2,3-dihydroxy-3-methylbutanoate + NADP(+) = (2S)-2-acetolactate + NADPH + H(+) [RHEA:22068]
  (2R,3R)-2,3-dihydroxy-3-methylpentanoate + NADP(+) = (S)-2-ethyl-2-hydroxy-3-oxobutanoate + NADPH + H(+) [RHEA:13493]
Step 3 of 4: dihydroxy-acid dehydratase (EC 4.2.1.9). Genes: ilvD (SAMN05878503_12313, A0A285D570)
  (2R)-2,3-dihydroxy-3-methylbutanoate = 3-methyl-2-oxobutanoate + H2O [RHEA:24809]
  (2R,3R)-2,3-dihydroxy-3-methylpentanoate = (S)-3-methyl-2-oxopentanoate + H2O [RHEA:27694]
Step 4 of 4: branched-chain-amino-acid transaminase (EC 2.6.1.42). Genes: ilvE (SAMN05878503_104200, A0A285CQH8)
  L-leucine + 2-oxoglutarate = 4-methyl-2-oxopentanoate + L-glutamate [RHEA:18321]
  L-valine + 2-oxoglutarate = 3-methyl-2-oxobutanoate + L-glutamate [RHEA:24813]
  L-isoleucine + 2-oxoglutarate = (S)-3-methyl-2-oxopentanoate + L-glutamate [RHEA:24801]

Pathway: L-isoleucine biosynthesis (amino-acid biosynthesis) in Cereibacter ovatus.
